Phospholipid metabolism in Nocardia nova

Class: Lipid metabolism. Proteins placed by automatic annotation (unreviewed entries).

Other members. Genes: pgsA (C5F51_11055, A0A2S6A9T4)
